Selenocysteinyl-tRNA(Sec) biosynthesis in Leptospira johnsonii

Class: Aminoacyl-tRNA biosynthesis. Proteins placed by automatic annotation (unreviewed entries).

Sub-pathway: L-seryl-tRNA(Sec) from L-serine and tRNA(Sec)
Step 1 of 1: serine--tRNA ligase (EC 6.1.1.11). Genes: serS (LPTSP1_26920, A0A2P2D4Z3)
  tRNA(Ser) + L-serine + ATP = L-seryl-tRNA(Ser) + AMP + diphosphate + H(+) [RHEA:12292]
  tRNA(Sec) + L-serine + ATP = L-seryl-tRNA(Sec) + AMP + diphosphate + H(+) [RHEA:42580]
